A KEGG organism pathway
Organism: Xanthomonas theicola (Prokaryotes > Bacteria > other Gammaproteobacteria > Xanthomonas)
The steps and any description are KEGG's general ones. This genome's genes are matched to them by orthology.
Only part of this genome's gene assignments is listed here.

## Reaction sequence 1
(1) D-Glucose 1-phosphate => dTDP-glucose. dTTP + D-Glucose 1-phosphate <=> Diphosphate + dTDP-glucose (R02328, EC 2.7.7.24). Catalysed by glucose-1-phosphate thymidylyltransferase: rfbA (G4Q83_09050).
(2) dTDP-glucose => dTDP-4-oxo-6-deoxy-D-glucose. dTDP-glucose <=> dTDP-4-oxo-6-deoxy-D-glucose + H2O (R06513, EC 4.2.1.46). Catalysed by dTDP-glucose 4,6-dehydratase: rfbB (G4Q83_09055).
(3) dTDP-4-oxo-6-deoxy-D-glucose <=> dTDP-4-dehydro-beta-L-rhamnose (R06514, EC 5.1.3.13). Catalysed by dTDP-4-dehydrorhamnose 3,5-epimerase: rfbC (G4Q83_09045).
(4) dTDP-4-dehydro-beta-L-rhamnose => dTDP-L-rhamnose. dTDP-L-rhamnose + NADP+ <=> dTDP-4-dehydro-beta-L-rhamnose + NADPH + H+ (R02777, EC 1.1.1.133). Catalysed by dTDP-4-dehydrorhamnose reductase: rfbD (G4Q83_09040).

Name of this pathway: Polyketide sugar unit biosynthesis - Xanthomonas theicola
KEGG pathway xth00523
Class: Metabolism > Metabolism of terpenoids and polyketides

## Modules complete in this genome
* dTDP-L-Rha biosynthesis, Glc-1P => dTDP-L-Rha (M00793)
